Organism: Coffea canephora
Source: MapMan bin assignment (PLAZA 5.0)

Genes assigned to this bin (1):
- Cc07_g16050

MapMan bin: Multi-process regulation > Programmed Cell Death (PCD) system > CPR5-CKI signalling pathway > regulatory nucleoporin (CPR5)
Identifier: 27.2.9.1
Parent bin: Multi-process regulation > Programmed Cell Death (PCD) system > CPR5-CKI signalling pathway
